A KEGG organism pathway
Organism: Simkania negevensis (Prokaryotes > Bacteria > Chlamydiota > Simkania)
Genes are placed on KEGG's reference pathway by orthology. The organism may not use every step.

## Genes
  SNE_A23270: putative 5-formyltetrahydrofolate cyclo-ligase [K01934; EC 6.3.3.2]
  glyA (SNE_A20270): serine hydroxymethyltransferase [K00600; EC 2.1.2.1]

This pathway is Folate transport and metabolism - Simkania negevensis.
KEGG pathway sng04981
Class: Organismal Systems > Digestive system
